Tetrahydrobiopterin metabolism in Lactobacillus rhamnosus ERR1203919
Subsystem of AGORA2 Lactobacillus rhamnosus ERR1203919, a genome-scale metabolic model of Lactobacillus rhamnosus ERR1203919, version 2.01. It holds 3 reactions and 1 gene.
Reactions are grouped by the subsystem they have in other AGORA2 strains.

reaction | equation | compartment | EC | gene rule | PMID
DHPR: 6, 7-Dihydropteridine Reductase | 6,7-dihydrobiopterin + proton + Nicotinamide adenine dinucleotide - reduced => Nicotinamide adenine dinucleotide + 5,6,7,8-tetrahydrobiopterin | cytoplasm | 1.5.1.34 | ERR1203919.contigs.RAST.CDS.2342 | -
GTPCI: GTP Cyclohydrolase I | GTP + Water => 7,8-dihydroneopterin 3-triphosphate(4-) + Formate + proton | cytoplasm | 3.5.4.16 | - | -
r0398: NADPH:6, 7-Dihydropteridine Oxidoreductase Ec:1.5.1.34 | 6,7-dihydrobiopterin + proton + Nicotinamide adenine dinucleotide phosphate - reduced => Nicotinamide adenine dinucleotide phosphate + 5,6,7,8-tetrahydrobiopterin | cytoplasm | - | ERR1203919.contigs.RAST.CDS.2342 | -